Organism: Pseudomonas reidholzensis. Proteins placed by automatic annotation (unreviewed entries).

Member: cysteine desulfurase (EC 2.8.1.7). Genes: iscS (CCOS865_04784, A0A383RZP0)
  (sulfur carrier)-H + L-cysteine = (sulfur carrier)-SH + L-alanine [RHEA:43892]

Pathway: iron-sulfur cluster biosynthesis (cofactor biosynthesis) in Pseudomonas reidholzensis.
